A KEGG organism pathway
Organism: Candidatus Gromoviella agglomerans (Prokaryotes > Bacteria > Alphaproteobacteria > Gromoviella)
Derived from the reference map by orthology, which does not show that the pathway is active here.

Genes:
Gromo_00269: Do/DeqQ family serine endopeptidase protein [K04771; EC 3.4.21.107]
Gromo_00001: Chromosomal replication initiator protein DnaA [K02313]
Gromo_00533: DNA-binding response regulator family protein [K13584]

The pathway described above: Two-component system - Candidatus Gromoviella agglomerans
KEGG pathway gagg02020
Class: Environmental Information Processing > Signal transduction

Two-component signal transduction systems enable bacteria to sense, respond, and adapt to changes in their environment or in their intracellular state. Each two-component system consists of a sensor protein-histidine kinase (HK) and a response regulator (RR). In the prototypical two-component pathway, the sensor HK phosphorylates its own conserved His residue in response to a signal(s) in the environment. Subsequently, the phosphoryl group of HK is transferred onto a specific Asp residue on the RR. The activated RR can then effect changes in cellular physiology, often by regulating gene expression. Two-component pathways thus often enable cells to sense and respond to stimuli by inducing changes in transcription.
